Organism: Mus musculus (translated from human by orthology)

Regulation collected from pathway and interaction resources:
Ar (Androgen receptor) regulates transcription of [this gene product] [HTRIdb; PMID 20610535]
Foxp3 (Forkhead box protein P3) regulates transcription of [this gene product] [HTRIdb; PMID 20554955]
Binding partners, no direction known: App [HINT, InnateDB; PMID 21244100, 21832049]

Target: Iqch
Identifier: Q9D2K4
Protein name: IQ domain-containing protein H